Organism: Mus musculus (translated from human by orthology)
Evidence: text mining, prediction, high-throughput screens or automatic expansion of pathway diagrams; not curated as such by hand

Text-mined or predicted regulation:
Ncor1 induces transcription of [this gene product] [ExTRI; PMID 15601853]
Ncor2 induces transcription of [this gene product] [ExTRI; PMID 15601853]
Transcription factors without a cited paper, each regulates transcription of [this gene product]: Atf4 [HOCOMOCO, JASPAR, ReMap, DoRothEA confidence C]; Atf7, Bcl6, Bhlhe40, Cebpd, Ebf1, Foxa2, Foxj2, Foxk2, Foxo1, Gm28047, Hnf4g, Hoxa9, Ikzf1, Klf9, Mafb, Mef2a, Meis1, Meis2, Myb, Nr4a1, Pbx2, Pou2f1, Prdm1, Rxra, Six2, Smad1, Sox6 [ReMap, DoRothEA confidence D]; Cebpa, Ctcf, Egr1, Esr1, Ets1, Fos, Foxp1, Gata3, Mitf, Prdm14, Runx1, Sox2, Spi1, Stat1, Tfap2c, Znf263 [PAZAR, DoRothEA confidence D]; Foxa1 [ENCODE-proximal, PAZAR, DoRothEA confidence D]; Hnf4a [PAZAR, ReMap, DoRothEA confidence B]; Myc [ENCODE-proximal]

Target: Tbl1x
Identifier: Q9QXE7
Protein name: F-box-like/WD repeat-containing protein TBL1X